Insulin secretion - Leptonychotes weddellii (Weddell seal)
KEGG pathway lww04911
Organism: Leptonychotes weddellii (Weddell seal) (Eukaryotes > Animals > Mammals > Carnivora)
Genes are placed on KEGG's reference pathway by orthology. The organism may not use every step.
Class: Organismal Systems > Endocrine system

## Interactions and regulation (reference wiring, genes placed by orthology)
  ATP inhibits TRPM4.
  Calcium cation activates CAMK2G group (CAMK2G, CAMK2B, CAMK2A, CAMK2D).
  GCG activates GLP1R.
  GLP1R activates 102742813 [GNAS]/102743109 [GNAS].
  102742813 [GNAS]/102743109 [GNAS] activates ADCY1 group (ADCY1, ADCY3, ADCY4, ADCY6, ADCY7, ADCY8, ADCY9, 102729355 [ADCY4]).
  ADCY1 group activates 3',5'-Cyclic AMP.
  3',5'-Cyclic AMP activates PRKACB/PRKACA and RAPGEF4.
  PRKACB/PRKACA activates CREB1 group (CREB1, ATF2, ATF4, CREB3L2, CREB3, CREB3L4, CREB3L3, CREB3L1, ATF6B), CACNA1D/CACNA1F/CACNA1S, PDX1 and ITPR3.
  PDX1 induces expression of INS.
  CREB1 group induces expression of INS.
  RAPGEF4 activates the complex of RIMS2 + PCLO and RYR2.
  The complex of RIMS2 + PCLO activates RAB3A.
  GIP activates GPR119.
  GPR119 activates 102742813 [GNAS]/102743109 [GNAS].
  ADCYAP1 activates ADCYAP1R1.
  ADCYAP1R1 activates 102742813 [GNAS]/102743109 [GNAS] and GNAQ/GNA11.
  GNAQ/GNA11 activates PLCB1 group (PLCB1, PLCB2, PLCB3, PLCB4).
  PLCB1 group activates D-myo-Inositol 1,4,5-trisphosphate and Diacylglycerol.
  D-myo-Inositol 1,4,5-trisphosphate activates ITPR3.
  Diacylglycerol activates PRKCB/PRKCG.
  CCK activates CCKAR.
  CCKAR activates GNAQ/GNA11.
  Acetylcholine activates CHRM3.
  CHRM3 activates GNAQ/GNA11.
  Fatty acid activates FFAR1.
  FFAR1 activates GNAQ/GNA11.

## Genes
  FXYD2 (102739126): sodium/potassium-transporting ATPase subunit gamma [K01538]
  ATP1A1 (102738746): sodium/potassium-transporting ATPase subunit alpha-1 [K01539; EC 7.2.2.13]
  ATP1A3 (102743274): sodium/potassium-transporting ATPase subunit alpha-3 isoform X1 [K01539; EC 7.2.2.13]
  102749975: sodium/potassium-transporting ATPase subunit alpha-2 isoform X1 [K01539; EC 7.2.2.13]
  ATP1A4 (102750268): sodium/potassium-transporting ATPase subunit alpha-4 [K01539; EC 7.2.2.13]
  ATP1B2 (102726717): sodium/potassium-transporting ATPase subunit beta-2 isoform X1 [K01540]
  ATP1B1 (102729854): sodium/potassium-transporting ATPase subunit beta-1 [K01540]
  ATP1B3 (102735480): sodium/potassium-transporting ATPase subunit beta-3 [K01540]
  ATP1B4 (102739737): protein ATP1B4 isoform X2 [K01540]
  CHRM3 (102732556): muscarinic acetylcholine receptor M3 [K04131]
  CCKAR (102739104): cholecystokinin receptor type A [K04194]
  FFAR1 (102725832): free fatty acid receptor 1 [K04325]
  PRKACB (102729236): cAMP-dependent protein kinase catalytic subunit beta isoform X1 [K04345; EC 2.7.11.11]
  PRKACA (102735449): cAMP-dependent protein kinase catalytic subunit alpha isoform X1 [K04345; EC 2.7.11.11]
  RAPGEF4 (102748988): rap guanine nucleotide exchange factor 4 isoform X5 [K04351]
  ATF4 (102744591): cyclic AMP-dependent transcription factor ATF-4 [K04374]
  ATF2 (102746508): cyclic AMP-dependent transcription factor ATF-2 isoform X1 [K04450]
  CAMK2G (102726493): calcium/calmodulin-dependent protein kinase type II subunit gamma [K04515; EC 2.7.11.17]
  CAMK2B (102732377): calcium/calmodulin-dependent protein kinase type II subunit beta [K04515; EC 2.7.11.17]
  CAMK2A (102734245): calcium/calmodulin-dependent protein kinase type II subunit alpha isoform X1 [K04515; EC 2.7.11.17]
  CAMK2D (102743812): calcium/calmodulin-dependent protein kinase type II subunit delta [K04515; EC 2.7.11.17]
  INS (102747637): insulin [K04526]
  STX1A (102741409): syntaxin 1A [K04560]
  GLP1R (102748835): glucagon-like peptide 1 receptor [K04581]
  ADCYAP1R1 (102731219): pituitary adenylate cyclase-activating polypeptide type I receptor [K04587]
  102742813: guanine nucleotide-binding protein G(s) subunit alpha [K04632]
  102743109: guanine nucleotide-binding protein G(s) subunit alpha [K04632]
  GNAQ (102731450): guanine nucleotide-binding protein G(q) subunit alpha [K04634]
  GNA11 (102732710): guanine nucleotide-binding protein subunit alpha-11 [K04635]
  CACNA1D (102731073): voltage-dependent L-type calcium channel subunit alpha-1D [K04851]
  CACNA1F (102742095): voltage-dependent L-type calcium channel subunit alpha-1F isoform X1 [K04853]
  CACNA1S (102745809): LOW QUALITY PROTEIN: voltage-dependent L-type calcium channel subunit alpha-1S [K04857]
  KCNMB1 (102748061): potassium large conductance calcium-activated channel subfamily M beta member 1 [K04937]
  KCNMB2 (102748402): potassium large conductance calcium-activated channel subfamily M beta member 2 [K04938]
  KCNMB3 (102749501): potassium large conductance calcium-activated channel subfamily M beta member 3 [K04939]
  KCNMB4 (102749442): potassium large conductance calcium-activated channel subfamily M beta member 4 [K04941]
  KCNN1 (102750671): potassium intermediate/small conductance calcium-activated channel subfamily N member 1 [K04942]
  KCNN2 (102727764): small conductance calcium-activated potassium channel protein 2 [K04943]
  KCNN3 (102739882): potassium intermediate/small conductance calcium-activated channel subfamily N member 3 [K04944]
  KCNN4 (102737063): potassium intermediate/small conductance calcium-activated channel subfamily N member 4 [K04945]
  ITPR3 (102745629): inositol 1,4,5-trisphosphate receptor type 3 [K04960]
  RYR2 (102729122): ryanodine receptor 2 [K04962]
  TRPM4 (102730110): transient receptor potential cation channel subfamily M member 4 [K04979]
  KCNJ11 (102748322): potassium inwardly-rectifying channel subfamily J member 11 [K05004]
  CCK (102738434): cholecystokinin [K05226]
  GIP (102739111): gastric inhibitory polypeptide [K05258]
  GCG (102742626): glucagon [K05259]
  ADCYAP1 (102742136): pituitary adenylate cyclase-activating polypeptide [K05262]
  PLCB1 (102736489): 1-phosphatidylinositol 4,5-bisphosphate phosphodiesterase beta-1 [K05858; EC 3.1.4.11]
  PLCB2 (102739019): 1-phosphatidylinositol 4,5-bisphosphate phosphodiesterase beta-2 isoform X1 [K05858; EC 3.1.4.11]
  PLCB3 (102750198): 1-phosphatidylinositol 4,5-bisphosphate phosphodiesterase beta-3 [K05858; EC 3.1.4.11]
  PLCB4 (102751213): 1-phosphatidylinositol 4,5-bisphosphate phosphodiesterase beta-4 [K05858; EC 3.1.4.11]
  CREB1 (102748542): cyclic AMP-responsive element-binding protein 1 isoform X1 [K05870]
  SLC2A1 (102743046): solute carrier family 2, facilitated glucose transporter member 1 isoform X1 [K07299]
  SLC2A2 (102746940): MFS transporter, SP family, solute carrier family 2 (facilitated glucose transporter), member 2 [K07593]
  PDX1 (102741752): insulin promoter factor 1 [K07594]
  RAB3A (102749309): Ras-related protein Rab-3A [K07882]
  ADCY1 (102739347): adenylate cyclase type 1 [K08041; EC 4.6.1.1]
  ADCY3 (102741598): adenylate cyclase type 3 [K08043; EC 4.6.1.1]
  102729355: adenylate cyclase type 4-like isoform X1 [K08044; EC 4.6.1.1]
  ADCY4 (102750941): adenylate cyclase type 4 [K08044; EC 4.6.1.1]
  ADCY6 (102734024): adenylate cyclase type 6 isoform X1 [K08046; EC 4.6.1.1]
  ADCY7 (102732736): adenylate cyclase type 7 isoform X1 [K08047; EC 4.6.1.1]
  ADCY8 (102733005): adenylate cyclase type 8-like [K08048; EC 4.6.1.1]
  ADCY9 (102728665): adenylate cyclase type 9 [K08049; EC 4.6.1.1]
  GPR119 (102733505): glucose-dependent insulinotropic receptor [K08424]
  CREB3L2 (102735888): cyclic AMP-responsive element-binding protein 3-like protein 2 [K09048]
  CREB3 (102743115): cyclic AMP-responsive element-binding protein 3 isoform X1 [K09048]
  CREB3L4 (102744352): cyclic AMP-responsive element-binding protein 3-like protein 4 isoform X1 [K09048]
  CREB3L3 (102746287): cyclic AMP-responsive element-binding protein 3-like protein 3 isoform X2 [K09048]
  CREB3L1 (102750583): cyclic AMP-responsive element-binding protein 3-like protein 1 [K09048]
  ATF6B (102746490): cyclic AMP-dependent transcription factor ATF-6 beta [K09049]
  GCK (102732079): hexokinase-4 [K12407; EC 2.7.1.2]
  VAMP2 (102733774): vesicle-associated membrane protein 2 [K13504]
  RIMS2 (102739857): regulating synaptic membrane exocytosis protein 2 [K15297]
  PCLO (102746221): protein piccolo [K16882]
  SNAP25 (102737493): synaptosomal-associated protein 25 [K18211]
  PRKCB (102732903): protein kinase C beta type [K19662; EC 2.7.11.13]
  PRKCG (102741890): protein kinase C gamma type [K19663; EC 2.7.11.13]
